Organism: Penicillium flavigenum. Proteins placed by automatic annotation (unreviewed entries).

Other members. Genes: PENFLA_c040G01187 (A0A1V6SJK2), PENFLA_c026G07131 (A0A1V6SS66), PENFLA_c023G06057 (A0A1V6SVB5), PENFLA_c017G01070 (A0A1V6T187), PENFLA_c011G07398 (A0A1V6TCL8)

Pathway: xylan degradation (glycan degradation) in Penicillium flavigenum.
